# Ubiquitin mediated proteolysis - Penaeus japonicus (kuruma prawn)
KEGG pathway pja04120
Organism: Penaeus japonicus (kuruma prawn) (Eukaryotes > Animals > other Arthropods > Crustaceans)
Projected from a reference pathway through KEGG orthologs, so not all of it need apply to this organism.
Class: Genetic Information Processing > Folding, sorting and degradation

## Genes
122260471: ubiquitin-conjugating enzyme E2 R [K02207; EC 2.3.2.23]
RpL40 (122254834): ubiquitin-large subunit ribosomal protein L40e [K02927]
122252235: S-phase kinase-associated protein 1 isoform X1 [K03094]
SkpA (122260000): S-phase kinase-associated protein 1 isoform X1 [K03094]
122259149: TNF receptor-associated factor 6 [K03175; EC 2.3.2.27]
122246849: ubiquitin-like modifier-activating enzyme 1 isoform X1 [K03178; EC 6.2.1.45]
Cul1 (122265099): cullin 1 [K03347]
shtd (122256120): anaphase-promoting complex subunit 1-like [K03348]
mr (122259250): anaphase-promoting complex subunit 2-like [K03349]
Cdc27 (122254040): cell division cycle protein 27 homolog isoform X1 [K03350]
APC4 (122243403): anaphase-promoting complex subunit 4-like [K03351]
ida (122251277): anaphase-promoting complex subunit 5-like isoform X1 [K03352]
Cdc16 (122263336): cell division cycle protein 16 homolog [K03353]
APC7 (122254376): anaphase-promoting complex subunit 7-like [K03354]
122252392: cell division cycle protein 23 homolog [K03355]
APC10 (122250270): anaphase-promoting complex subunit 10-like [K03357]
lmgA (122262094): anaphase-promoting complex subunit 11-like [K03358]
slmb (122259331): beta-TrCP-like isoform X1 [K03362]
fzy (122249251): cell division cycle protein 20 homolog isoform X1 [K03363]
fzr (122264865): cell division cycle 20-like protein 1, cofactor of APC complex [K03364]
Roc1a (122244209): RING-box protein 1A [K03868; EC 2.3.2.32]
Cul3 (122246463): cullin-3-like [K03869]
Cul2 (122258962): cullin 2 [K03870]
Vhl (122264603): von Hippel-Lindau disease tumor supressor [K03871]
EloC (122249045): elongin-C [K03872]
122242447: F-box and leucine-rich repeat protein 1 (S-phase kinase-associated protein 2) [K03875]
122251477: mitogen-activated protein kinase kinase kinase 1 [K04416; EC 2.7.11.25]
122257178: ubiquitin-conjugating enzyme E2 L3 [K04552; EC 2.3.2.23]
122258602: ubiquitin-conjugating enzyme E2 J2 [K04554; EC 2.3.2.23]
Ubc7 (122261693): ubiquitin-conjugating enzyme E2 G2 [K04555; EC 2.3.2.23]
park (122253922): parkin [K04556; EC 2.3.2.31]
Ubc4 (122253322): ubiquitin-conjugating enzyme (huntingtin interacting protein 2) [K04649; EC 2.3.2.23]
Smurf (122264719): E3 ubiquitin ligase SMURF1/2 [K04678; EC 2.3.2.26]
Su(var)2-10 (122260040): E3 SUMO-protein ligase PIAS2-like [K04706; EC 2.3.2.-]
Cbl (122259887): E3 ubiquitin-protein ligase CBL [K04707; EC 2.3.2.27]
122263241: E3 ubiquitin-protein ligase XIAP [K04725; EC 2.3.2.27]
Su(dx) (122254129): NEDD4-like E3 ubiquitin-protein ligase WWP1 [K05633; EC 2.3.2.26]
LOC122257983 (122257983): E3 ubiquitin-protein ligase Mdm2 [K06643; EC 2.3.2.27]
vih (122248217): ubiquitin-conjugating enzyme E2 C [K06688; EC 2.3.2.23]
122257409: ubiquitin-conjugating enzyme E2-17 kDa [K06689; EC 2.3.2.23]
RhoBTB (122259264): Rho-related BTB domain-containing protein 1/2 [K07868]
STUB1 (122262518): STIP1 homology and U-box containing protein 1 [K09561; EC 2.3.2.27]
122264535: DNA damage-binding protein 2-like isoform X1 [K10140]
122253437: E3 ubiquitin-protein ligase RFWD2 [K10143; EC 2.3.2.27]
122260822: RING finger and CHY zinc finger domain-containing protein 1-like isoform X1 [K10144; EC 2.3.2.27]
LOC122245209 (122245209): F-box and WD-40 domain protein 7 [K10260]
LOC122262127 (122262127): F-box and WD-40 domain protein 7 [K10260]
Keap1 (122253399): kelch-like protein 19 [K10456]
122248986: DNA excision repair protein ERCC-8-like [K10570]
abo (122250295): de-etiolated-1 [K10571]
Ubc6 (122266164): ubiquitin-conjugating enzyme E2 A [K10573; EC 2.3.2.23]
Ube2g1 (122251230): ubiquitin-conjugating enzyme E2 G1 [K10575; EC 2.3.2.23]
UbcE2H (122247208): ubiquitin-conjugating enzyme E2 H [K10576; EC 2.3.2.23]
122266155: ubiquitin-conjugating enzyme E2 J1 [K10578; EC 2.3.2.23]
UbcE2M (122243292): ubiquitin-conjugating enzyme E2 M [K10579; EC 2.3.2.34]
ben (122262867): ubiquitin-conjugating enzyme E2 N [K10580; EC 2.3.2.23]
122267466: ubiquitin-conjugating enzyme E2 O [K10581; EC 2.3.2.24]
122252828: ubiquitin-conjugating enzyme E2 S [K10583; EC 2.3.2.23]
122266919: ubiquitin-conjugating enzyme E2 Z [K10585; EC 2.3.2.23]
Bruce (122262750): baculoviral IAP repeat-containing protein 6 (apollon) [K10586; EC 2.3.2.23]
Ube3a (122266651): ubiquitin-protein ligase E3 A [K10587; EC 2.3.2.26]
122258808: ubiquitin-protein ligase E3 B [K10588; EC 2.3.2.26]
122254020: ubiquitin-protein ligase E3 C [K10589; EC 2.3.2.26]
122258048: E3 ubiquitin-protein ligase TRIP12 [K10590; EC 2.3.2.26]
Nedd4 (122253328): E3 ubiquitin-protein ligase NEDD4 [K10591; EC 2.3.2.26]
HUWE1 (122247555): E3 ubiquitin-protein ligase HUWE1 [K10592; EC 2.3.2.26]
hyd (122256021): E3 ubiquitin-protein ligase EDD1 [K10593; EC 2.3.2.26]
HERC2 (122256266): E3 ubiquitin-protein ligase HERC2-like isoform X1 [K10595; EC 2.3.2.26]
Ube4A (122251689): ubiquitin conjugation factor E4 A [K10596; EC 2.3.2.27]
Ube4B (122267877): ubiquitin conjugation factor E4 B [K10597; EC 2.3.2.27]
122252070: peptidyl-prolyl cis-trans isomerase-like 2 [K10598; EC 5.2.1.8]
Prp19 (122255774): pre-mRNA-processing factor 19-like [K10599; EC 2.3.2.27]
122256549: U-box domain-containing protein 5 [K10600; EC 2.3.2.27]
sip3 (122268035): E3 ubiquitin-protein ligase synoviolin [K10601; EC 2.3.2.27]
122254501: breast cancer type 1 susceptibility protein-like isoform X1 [K10605; EC 2.3.2.27]
Fancl (122247995): E3 ubiquitin-protein ligase FANCL-like [K10606; EC 2.3.2.27]
122243817: uncharacterized protein LOC122243817 isoform X1 [K10607; EC 2.3.2.27]
122247498: tripartite motif-containing protein 37 [K10608; EC 2.3.2.27]
Cul4 (122254611): cullin-4A-like [K10609]
122252367: DNA damage-binding protein 1-like [K10610]
pic (122253100): DNA damage-binding protein 1-like [K10610]
Roc2 (122242755): RING-box protein 2 [K10611]
Cul5 (122262757): cullin-5-like isoform X1 [K10612]
Herc4 (122261383): E3 ubiquitin-protein ligase HERC4 [K10615; EC 2.3.2.26]
Aos1 (122265744): ubiquitin-like 1-activating enzyme E1 A [K10684; EC 6.2.1.45]
Uba2 (122249401): ubiquitin-like 1-activating enzyme E1 B [K10685; EC 6.2.1.45]
Uba3 (122248167): NEDD8-activating enzyme E1 [K10686; EC 6.2.1.64]
122248055: ubiquitin-conjugating enzyme E2 F [K10687; EC 2.3.2.34]
122262849: ubiquitin-conjugating enzyme E2 W [K10688; EC 2.3.2.23, 2.3.2.25]
122267711: anaphase-promoting complex subunit 13-like [K12456]
122246431: E3 SUMO-protein ligase PIAS2 [K16063; EC 2.3.2.-]
122249467: E3 SUMO-protein ligase PIAS3 [K16064; EC 2.3.2.-]
Ubc2 (122256448): ubiquitin-conjugating enzyme E2 E [K20217; EC 2.3.2.23]
